A KEGG organism pathway
Organism: Bremerella sp. P1 (Prokaryotes > Bacteria > Planctomycetota > Bremerella)
Genes are placed on KEGG's reference pathway by orthology. The organism may not use every step.

## Reactions
3-[(3aS,4S,5R,7aS)-5-Hydroxy-7a-methyl-1-oxooctahydro-1H-inden-4-yl]-3-oxopropanoyl-CoA => Acetyl-CoA + (3aS,4S,5R,7aS)-5-Hydroxy-7a-methyl-1-oxooctahydro-1H-indene-4-carboxyl-CoA. 3-[(3aS,4S,5R,7aS)-5-Hydroxy-7a-methyl-1-oxooctahydro-1H-inden-4-yl]-3-oxopropanoyl-CoA + CoA <=> (3aS,4S,5R,7aS)-5-Hydroxy-7a-methyl-1-oxooctahydro-1H-indene-4-carboxyl-CoA + Acetyl-CoA (R13479, EC 2.3.1.16). Catalysed by acetyl-CoA acyltransferase: fadA (PSR63_17340).
9-Carboxy-6-methyl-3,7-dioxononanoyl-CoA => Acetyl-CoA + 7-Carboxy-4-methyl-5-oxoheptanoyl-CoA. 9-Carboxy-6-methyl-3,7-dioxononanoyl-CoA + CoA <=> 7-Carboxy-4-methyl-5-oxoheptanoyl-CoA + Acetyl-CoA (R13483, EC 2.3.1.16). Catalysed by acetyl-CoA acyltransferase: fadA.
3,24-Dioxocholest-4-en-26-oyl-CoA => Propanoyl-CoA + 3-Oxochol-4-en-24-oyl-CoA. 3,24-Dioxocholest-4-en-26-oyl-CoA + CoA <=> 3-Oxochol-4-en-24-oyl-CoA + Propanoyl-CoA (R13467, EC 2.3.1.16). Catalysed by acetyl-CoA acyltransferase: fadA.
3,22-Dioxochol-4-en-24-oyl-CoA => Acetyl-CoA + 3-Oxopregnene-20-carboxyl-CoA. 3,22-Dioxochol-4-en-24-oyl-CoA + CoA <=> 3-Oxopregnene-20-carboxyl-CoA + Acetyl-CoA (R13471, EC 2.3.1.16). Catalysed by acetyl-CoA acyltransferase: fadA.

The pathway described above: Steroid degradation - Bremerella sp. P1
KEGG pathway brem00984
Class: Metabolism > Xenobiotics biodegradation and metabolism
